Pathway: Folate biosynthesis - Vanderwaltozyma polyspora
KEGG pathway vpo00790
Organism: Vanderwaltozyma polyspora (Eukaryotes > Fungi > Ascomycetes > Saccharomycetes)
Genes are placed on KEGG's reference pathway by orthology. The organism may not use every step.
Class: Metabolism > Metabolism of cofactors and vitamins

Tetrahydrofolate biosynthesis, GTP => THF (module M00126, partly present):
(1) GTP => Formamidopyrimidine nucleoside triphosphate. GTP + H2O <=> Formamidopyrimidine nucleoside triphosphate (R00428, EC 3.5.4.16). Catalysed by GTP cyclohydrolase IA: Kpol_1067p15.
(2) Formamidopyrimidine nucleoside triphosphate => 2,5-Diaminopyrimidine nucleoside triphosphate. Formamidopyrimidine nucleoside triphosphate + H2O <=> 2,5-Diaminopyrimidine nucleoside triphosphate + Formate (R05046, EC 3.5.4.16). Catalysed by GTP cyclohydrolase IA: Kpol_1067p15.
(3) 2,5-Diaminopyrimidine nucleoside triphosphate <=> 2,5-Diamino-6-(5'-triphosphoryl-3',4'-trihydroxy-2'-oxopentyl)-amino-4-oxopyrimidine (R05048, EC 3.5.4.16). Catalysed by GTP cyclohydrolase IA: Kpol_1067p15.
(4) 2,5-Diamino-6-(5'-triphosphoryl-3',4'-trihydroxy-2'-oxopentyl)-amino-4-oxopyrimidine => 7,8-Dihydroneopterin 3'-triphosphate. 7,8-Dihydroneopterin 3'-triphosphate + H2O <=> 2,5-Diamino-6-(5'-triphosphoryl-3',4'-trihydroxy-2'-oxopentyl)-amino-4-oxopyrimidine (R04639, EC 3.5.4.16). Catalysed by GTP cyclohydrolase IA: Kpol_1067p15.
(5) 7,8-Dihydroneopterin 3'-triphosphate => Dihydroneopterin phosphate. Reaction R04638. No gene is listed for this step.
(6) Dihydroneopterin phosphate => 7,8-Dihydroneopterin. Reaction R04621. No gene is listed for this step.
Alternative to steps 5-6: 7,8-Dihydroneopterin 3'-triphosphate => 7,8-Dihydroneopterin. 7,8-Dihydroneopterin 3'-triphosphate + 3 H2O <=> 7,8-Dihydroneopterin + 3 Orthophosphate (R04620, EC 3.1.3.1). Catalysed by alkaline phosphatase: Kpol_1031p79.
(7) 7,8-Dihydroneopterin => 6-(Hydroxymethyl)-7,8-dihydropterin. 7,8-Dihydroneopterin <=> Glycolaldehyde + 6-(Hydroxymethyl)-7,8-dihydropterin (R03504, EC 4.1.2.25). Catalysed by dihydroneopterin aldolase / 2-amino-4-hydroxy-6-hydroxymethyldihydropteridine diphosphokinase / dihydropteroate synthase: Kpol_2000p42.
(8) 6-(Hydroxymethyl)-7,8-dihydropterin => 6-Hydroxymethyl-7,8-dihydropterin diphosphate. ATP + 6-(Hydroxymethyl)-7,8-dihydropterin <=> AMP + 6-Hydroxymethyl-7,8-dihydropterin diphosphate (R03503, EC 2.7.6.3). Catalysed by dihydroneopterin aldolase / 2-amino-4-hydroxy-6-hydroxymethyldihydropteridine diphosphokinase / dihydropteroate synthase: Kpol_2000p42.
(9) From the product of step 7: 6-(Hydroxymethyl)-7,8-dihydropterin => Dihydropteroate. 6-(Hydroxymethyl)-7,8-dihydropterin + 4-Aminobenzoate <=> Dihydropteroate + H2O (R03066, EC 2.5.1.15). Catalysed by dihydroneopterin aldolase / 2-amino-4-hydroxy-6-hydroxymethyldihydropteridine diphosphokinase / dihydropteroate synthase: Kpol_2000p42.
(10) From the product of step 8: 6-Hydroxymethyl-7,8-dihydropterin diphosphate => Dihydropteroate. 6-Hydroxymethyl-7,8-dihydropterin diphosphate + 4-Aminobenzoate <=> Diphosphate + Dihydropteroate (R03067, EC 2.5.1.15). Catalysed by dihydroneopterin aldolase / 2-amino-4-hydroxy-6-hydroxymethyldihydropteridine diphosphokinase / dihydropteroate synthase: Kpol_2000p42.
(11) Dihydropteroate => Dihydrofolate. ATP + Dihydropteroate + L-Glutamate <=> ADP + Orthophosphate + Dihydrofolate (R02237, EC 6.3.2.12, 6.3.2.17). Catalysed by folylpolyglutamate synthase: Kpol_1072p18; dihydrofolate synthase: Kpol_297p9.
(12) Dihydrofolate <=> Tetrahydrofolate. Tetrahydrofolate + NAD+ <=> Dihydrofolate + NADH + H+ (R00936, EC 1.5.1.3). Catalysed by dihydrofolate reductase: Kpol_1072p26. Alternatively: Tetrahydrofolate + NADP+ <=> Dihydrofolate + NADPH + H+ (R00939, EC 1.5.1.3). Catalysed by dihydrofolate reductase: Kpol_1072p26.

Further reactions:
GTP => 2,5-Diamino-6-(5-phospho-D-ribosylamino)pyrimidin-4(3H)-one. GTP + 4 H2O <=> Formate + 2,5-Diamino-6-(5-phospho-D-ribosylamino)pyrimidin-4(3H)-one + 2 Orthophosphate (R00425, EC 3.5.4.25). Catalysed by GTP cyclohydrolase II: Kpol_292p2.
Dihydrofolate <=> Folate. Dihydrofolate + NAD+ <=> Folate + NADH + H+ (R02235, EC 1.5.1.3). Catalysed by dihydrofolate reductase: Kpol_1072p26.
Folate => Tetrahydrofolate. Tetrahydrofolate + 2 NAD+ <=> Folate + 2 NADH + 2 H+ (R00937, EC 1.5.1.3). Catalysed by dihydrofolate reductase: Kpol_1072p26.
Tetrahydrofolate <=> THF-L-glutamate. ATP + Tetrahydrofolate + L-Glutamate <=> ADP + Orthophosphate + THF-L-glutamate (R00942, EC 6.3.2.17). Catalysed by folylpolyglutamate synthase: Kpol_1072p18.
Folate => Tetrahydrofolate. Tetrahydrofolate + 2 NADP+ <=> Folate + 2 NADPH + 2 H+ (R00940, EC 1.5.1.3). Catalysed by dihydrofolate reductase: Kpol_1072p26.
Dihydrofolate <=> Folate. Dihydrofolate + NADP+ <=> Folate + NADPH + H+ (R02236, EC 1.5.1.3). Catalysed by dihydrofolate reductase: Kpol_1072p26.
4a-Hydroxytetrahydrobiopterin => Dihydrobiopterin. 4a-Hydroxytetrahydrobiopterin <=> Dihydrobiopterin + H2O (R04734, EC 4.2.1.96). Catalysed by 4a-hydroxytetrahydrobiopterin dehydratase: Kpol_1056p14.
7,8-Dihydrobiopterin => Tetrahydrobiopterin. Tetrahydrobiopterin + NADP+ <=> 7,8-Dihydrobiopterin + NADPH + H+ (R11765, EC 1.5.1.3). Catalysed by dihydrofolate reductase: Kpol_1072p26.
Chorismate => 4-Amino-4-deoxychorismate. Chorismate + L-Glutamine <=> 4-Amino-4-deoxychorismate + L-Glutamate (R01716, EC 2.6.1.85). Catalysed by para-aminobenzoate synthetase: Kpol_1028p38.
4-Amino-4-deoxychorismate => 4-Aminobenzoate. 4-Amino-4-deoxychorismate <=> 4-Aminobenzoate + Pyruvate (R05553, EC 4.1.3.38). Catalysed by 4-amino-4-deoxychorismate lyase: Kpol_1067p10.
THF-polyglutamate <=> THF-polyglutamate. ATP + THF-polyglutamate(n) + L-Glutamate <=> ADP + Orthophosphate + THF-polyglutamate(n+1) (R04241, EC 6.3.2.17). Catalysed by folylpolyglutamate synthase: Kpol_1072p18.
